One subsystem of 2736605.3 (emmamglass/ProbioticsAndWomensHealth), a genome-scale metabolic model of Microbacterium tenebrionis: 4 reactions and 5 genes.
The model file names no subsystems; reactions are grouped by the subsystem or pathway that their identifiers have in BiGG, VMH, KEGG or MetaCyc, so a group may be only a fragment of its pathway.
The model names genes by KEGG entries, such as ase:ACPL_4160. These are probably homologs, not this organism's own genes.

1. L-Galactose:Nad+ 1-Oxidoreductase, EC 1.1.1.122, 1.1.1.316
   L-Galactose + NAD <-> L-Galactono-1,4-lactone + NADH + H+  (cytosol)
   Genes: ase:ACPL_4160 or bri:FDF13_08190 or mwa:E4K62_09290

2. D-Glucuronolactone:NAD+ oxidoreductase, EC 1.2.1.3
   Glucurone + 2 H2O + NAD <-> D-Glucarate + NADH + 3 H+  (cytosol)
   Genes: artp:E5206_02555

3. L-Gulono-1,4-Lactone:Oxygen 2-Oxidoreductase, EC 1.1.3.8
   L-Gulonolactone + O2 -> L-xylo-Hexulonolactone + H2O2  (cytosol)
   Genes: riv:Riv7116_6302

4. rxn00449, EC 1.1.3.8
   L-Ascorbate + H+ <-> L-xylo-Hexulonolactone  (cytosol)
   Genes: riv:Riv7116_6302

Genes: ase:ACPL_4160, bri:FDF13_08190, mwa:E4K62_09290, artp:E5206_02555, riv:Riv7116_6302

Subsystem: Ascorbate and aldarate metabolism